One subsystem of modelBC (27410/27410-2020-group-project-group-7_vibrio-natriegens), a genome-scale metabolic model of Vibrio natriegens NBRC 15636 = ATCC 14048 = DSM 759: 13 reactions and 24 genes.
The model file names no subsystems; reactions are grouped by the subsystem or pathway that their identifiers have in BiGG, VMH, KEGG or MetaCyc, so a group may be only a fragment of its pathway.

- L-Alanine + Glyoxylate <-> Glycine + Pyruvate in the cytosol. Alanine glyoxylate aminotransferase  irreversible (EC 2.6.1.44), encoded by WP_020334368.1.
- L-Serine + 5,6,7,8-Tetrahydrofolate <-> Glycine + H2O + 5,10-Methylenetetrahydrofolate in the cytosol. Glycine hydroxymethyltransferase, reversible (EC 2.1.2.1), encoded by WP_014234563.1 or WP_020333718.1 or WP_020334946.1.
- Acetyl-CoA + Glycine <-> L-2-Amino-3-oxobutanoate + CoA in the cytosol. Glycine C-acetyltransferase (EC 2.3.1.37), encoded by WP_020333441.1.
- NADP+ + D-Serine <-> 2-Aminomalonate semialdehyde + H+ + NADPH in the cytosol. D-serine dehydrogenase, encoded by WP_020335010.1.
- NADP+ + L-Serine <-> 2-Aminomalonate semialdehyde + H+ + NADPH in the cytosol. L-serine dehydrogenase (EC 1.1.1.276), encoded by WP_020334192.1 or WP_020335010.1.
- ATP + (R)-Glycerate -> D-Glycerate 2-phosphate + ADP + H+ in the cytosol. Glycerate kinase (EC 2.7.1.31), encoded by WP_020333929.1.
- 3-Phospho-D-glycerate + NAD+ -> 3-Phosphohydroxypyruvate + H+ + NADH in the cytosol. Phosphoglycerate dehydrogenase (EC 1.1.1.95), encoded by WP_014233013.1.
- 3-Phosphohydroxypyruvate + L-Glutamate -> 2-Oxoglutarate + O-Phospho-L-serine in the cytosol. Phosphoserine transaminase (EC 2.6.1.52), encoded by WP_031779177.1.
- H2O + O-Phospho-L-serine -> Phosphate + L-Serine in the cytosol. Phosphoserine phosphatase (L-serine) (EC 3.1.3.3), encoded by WP_014232862.1.
- L-Serine -> Ammonium + Pyruvate in the cytosol. L-serine deaminase (EC 4.3.1.19), encoded by WP_014232352.1 or WP_014233589.1 or WP_020333497.1 or WP_020333560.1 or WP_020335220.1.
- H2O + O2 + Sarcosine -> Formaldehyde + Glycine + Hydrogen peroxide in the cytosol. Sarcosine oxidase (EC 1.5.3.1), encoded by WP_020334812.1 or WP_020335344.1 or (WP_014234561.1 and WP_014234562.1 and WP_020335222.1 and WP_020335223.1).
- D-Serine -> Ammonium + Pyruvate in the cytosol. D-serine deaminase (EC 4.3.1.18), encoded by WP_020333012.1.
- NAD+ + L-Threonine -> L-2-Amino-3-oxobutanoate + H+ + NADH in the cytosol. L-threonine dehydrogenase (EC 1.1.1.103), encoded by WP_014234946.1.

Subsystem: Glycine and Serine Metabolism